RNA biosynthesis > transcriptional regulation > WRKY transcription factor activity
Eragrostis curvula, MapMan bin assignment (PLAZA 5.0)

Identifier: 15.5.22
Parent bin: RNA biosynthesis > transcriptional regulation
Child terms with annotated genes: RNA biosynthesis > transcriptional regulation > WRKY transcription factor activity > transcription factor (WRKY) (126); RNA biosynthesis > transcriptional regulation > WRKY transcription factor activity > WRKY-regulatory transcriptional co-factor (VQ) (2)

RNA biosynthesis > transcriptional regulation > WRKY transcription factor activity > transcription factor (WRKY) (126):
EJB05_00594, EJB05_00609, EJB05_01428, EJB05_01995, EJB05_01996, EJB05_01997, EJB05_01998, EJB05_01999, EJB05_02000, EJB05_03654, EJB05_04018, EJB05_04361, EJB05_04578, EJB05_05330, EJB05_05584, EJB05_06052, EJB05_06751, EJB05_06778, EJB05_06837, EJB05_08712, EJB05_08713, EJB05_08737, EJB05_09601, EJB05_10533, EJB05_11545,
EJB05_13029, EJB05_13111, EJB05_14524, EJB05_16105, EJB05_16965, EJB05_17086, EJB05_17090, EJB05_17095, EJB05_17201, EJB05_17524, EJB05_17616, EJB05_17760, EJB05_18559, EJB05_18568, EJB05_18569, EJB05_18570, EJB05_18573, EJB05_18607, EJB05_18608, EJB05_19005, EJB05_19623, EJB05_23199, EJB05_24609, EJB05_25183, EJB05_27882,
EJB05_28413, EJB05_29848, EJB05_29855, EJB05_29856, EJB05_29857, EJB05_29869, EJB05_29903, EJB05_29905, EJB05_29907, EJB05_29908, EJB05_29909, EJB05_30209, EJB05_30962, EJB05_31119, EJB05_32832, EJB05_34011, EJB05_34914, EJB05_36031, EJB05_36032, EJB05_36033, EJB05_36034, EJB05_36035, EJB05_36036, EJB05_36037, EJB05_36038,
EJB05_36039, EJB05_36040, EJB05_36042, EJB05_36048, EJB05_36054, EJB05_36055, EJB05_36158, EJB05_36159, EJB05_36319, EJB05_36320, EJB05_36474, EJB05_36660, EJB05_36894, EJB05_37680, EJB05_37689, EJB05_38502, EJB05_39399, EJB05_39454, EJB05_40519, EJB05_41736, EJB05_42651, EJB05_42652, EJB05_42653, EJB05_42654, EJB05_43018,
EJB05_43019, EJB05_43024, EJB05_43025, EJB05_43475, EJB05_46131, EJB05_46154, EJB05_46302, EJB05_46303, EJB05_47764, EJB05_48463, EJB05_48479, EJB05_50505, EJB05_51483, EJB05_51581, EJB05_52930, EJB05_52931, EJB05_52932, EJB05_52933, EJB05_52954, EJB05_55810, EJB05_56080, EJB05_56446, EJB05_56483, EJB05_56484, EJB05_57279,
EJB05_58016

RNA biosynthesis > transcriptional regulation > WRKY transcription factor activity > WRKY-regulatory transcriptional co-factor (VQ) (2):
EJB05_05211, EJB05_00051
